MapMan bin: RNA biosynthesis > DNA-dependent RNA polymerase (Pol) complexes > Pol II catalytic components
Species: Gossypium hirsutum
Database: MapMan bin assignment (PLAZA 5.0)
Identifier: 15.1.2
Parent bin: RNA biosynthesis > DNA-dependent RNA polymerase (Pol) complexes
Child terms with annotated genes: RNA biosynthesis > DNA-dependent RNA polymerase (Pol) complexes > Pol II catalytic components > subunit 1 (4); RNA biosynthesis > DNA-dependent RNA polymerase (Pol) complexes > Pol II catalytic components > subunit 2 (2)

RNA biosynthesis > DNA-dependent RNA polymerase (Pol) complexes > Pol II catalytic components > subunit 1 (4):
Gohir.D03G005300, Gohir.A02G174500, Gohir.D11G178600, Gohir.A11G171700

RNA biosynthesis > DNA-dependent RNA polymerase (Pol) complexes > Pol II catalytic components > subunit 2 (2):
Gohir.A06G210100 Gohir.D06G210900
